Organism: Cedecea neteri. Proteins placed by automatic annotation (unreviewed entries).

Sub-pathway: L-lactaldehyde and glycerone phosphate from L-fucose
Step 1 of 3: L-fucose isomerase (EC 5.3.1.25). Genes: fucI (JT31_11940, A0A089PZ04)
  L-fucose = L-fuculose [RHEA:17233]
Step 2 of 3: L-fuculokinase (EC 2.7.1.51). Genes: fucK (JT31_11945, A0A089Q4A9)
  L-fuculose + ATP = L-fuculose 1-phosphate + ADP + H(+) [RHEA:12376]
Step 3 of 3: L-fuculose-phosphate aldolase (EC 4.1.2.17). Genes: fucA (JT31_11930, A0A089Q243)
  L-fuculose 1-phosphate = (S)-lactaldehyde + dihydroxyacetone phosphate [RHEA:12933]

Pathway: L-fucose degradation (carbohydrate degradation) in Cedecea neteri.
